Aminobenzoate degradation in Shigella boydii serotype 18 (strain CDC 3083-94 / BS512)
Subsystem of Path2Models BMID000000140710, a genome-scale metabolic model of Shigella boydii serotype 18 (strain CDC 3083-94 / BS512). It holds 4 reactions and 9 genes.
The model assigns no subsystems; reactions are grouped by the KEGG pathway of their KEGG reaction, so a group may be only a fragment of its pathway. Arrows are two-way because the pipeline did not curate directions.

1. (S)-3-Hydroxybutanoyl-CoA hydro-lyase (MNXR1863_i), EC 4.2.1.-, 4.2.1.116, 4.2.1.17, 4.2.1.55
   H2O + crotonoyl-CoA(4-) <-> (S)-3-hydroxybutanoyl-CoA(4-)  (intracellular)
   Genes: SbBS512_E2721 or SbBS512_E4316 or MetaCyc_GI0O_4738_MONOMER
   KEGG R03026

2. 4-Nitrophenyl phosphate phosphohydrolase (MNXR6332_i), EC 3.1.3.1, 3.1.3.2, 3.1.3.41
   H2O + 4-nitrophenyl phosphate <-> H(+) + 4-nitrophenolate + phosphate  (intracellular)
   Genes: SbBS512_A0006 or SbBS512_A0243 or SbBS512_E2335 or SbBS512_E4569
   KEGG R03024

3. Benzoyl phosphate phosphohydrolase (MNXR59251_i), EC 3.6.1.7
   H2O + Benzoyl phosphate <-> 2 H(+) + benzoate + phosphate  (intracellular)
   Genes: SbBS512_E2346
   KEGG R01421

4. R05420 (MNXR59847_i), EC 3.1.1.-, 3.1.1.92
   H2O + 4-sulfomuconolactone <-> H(+) + maleylacetate + HSO(3)(-)  (intracellular)
   Genes: SbBS512_E0407
   KEGG R05420

Genes: SbBS512_E2721, SbBS512_E4316, MetaCyc_GI0O_4738_MONOMER, SbBS512_A0006, SbBS512_A0243, SbBS512_E2335, SbBS512_E4569, SbBS512_E2346, SbBS512_E0407